L-tryptophan biosynthesis in Stemphylium lycopersici

Class: Amino-acid biosynthesis. Proteins placed by automatic annotation (unreviewed entries).

Sub-pathway: L-tryptophan from chorismate
Step 4 of 5: indole-3-glycerol-phosphate synthase (EC 4.1.1.48); phosphoribosylanthranilate isomerase (EC 5.3.1.24); anthranilate synthase (EC 4.1.3.27). Genes: DDE83_001305 (A0A364NDU9)
  1-(2-carboxyphenylamino)-1-deoxy-D-ribulose 5-phosphate + H(+) = (1S,2R)-1-C-(indol-3-yl)glycerol 3-phosphate + CO2 + H2O [RHEA:23476]
  N-(5-phospho-beta-D-ribosyl)anthranilate = 1-(2-carboxyphenylamino)-1-deoxy-D-ribulose 5-phosphate [RHEA:21540]
  chorismate + L-glutamine = anthranilate + pyruvate + L-glutamate + H(+) [RHEA:21732]
Step 5 of 5: tryptophan synthase (EC 4.2.1.20). Genes: DDE83_000305 (A0A364NGP6)
  (1S,2R)-1-C-(indol-3-yl)glycerol 3-phosphate + L-serine = D-glyceraldehyde 3-phosphate + L-tryptophan + H2O [RHEA:10532]
